Cationic antimicrobial peptide (CAMP) resistance - Lacimicrobium alkaliphilum
KEGG pathway lal01503
Organism: Lacimicrobium alkaliphilum (Prokaryotes > Bacteria > other Gammaproteobacteria > Lacimicrobium)
Derived from the reference map by orthology, which does not show that the pathway is active here.
Class: Human Diseases > Drug resistance: antimicrobial

## Interactions and regulation (reference wiring, genes placed by orthology)
- C18G peptide activates AT746_11290 [phoQ].
- AT746_11290 [phoQ] activates AT746_11285 [phoP].
- AT746_05760 [sapA] binds AT746_05755 [sapB].
- AT746_05745 [sapD] binds AT746_05755 [sapB].
- AT746_05740 [sapF] binds AT746_05750 [sapC].
- AT746_08705 [cutF] activates AT746_17710 [cpxA].
- AT746_19500 [acrA] group (AT746_19500 [acrA], AT746_04080 [acrA], AT746_03575 [acrA], AT746_08520 [acrA]) binds AT746_19495 [acrB]/AT746_04085 [acrB].
- The complex of AT746_19500 [acrA] group + AT746_19495 [acrB]/AT746_04085 [acrB] binds tolC.
- AT746_05430 [lpxA] activates KDO2-lipid A.

## Genes
- AT746_11290: ATPase [K07637; EC 2.7.13.3]
- AT746_11285: two-component system response regulator [K07660]
- AT746_05760: peptide ABC transporter substrate-binding protein [K19226]
- AT746_05755: peptide ABC transporter permease [K19227]
- AT746_05750: peptide ABC transporter permease [K19228]
- AT746_05745: peptide ABC transporter ATP-binding protein [K19229]
- AT746_05740: peptide ABC transporter ATP-binding protein [K19230]
- AT746_08705: hypothetical protein [K06079]
- AT746_17710: histidine kinase [K07640; EC 2.7.13.3]
- AT746_18315: N-acetylmuramoyl-L-alanine amidase [K01448; EC 3.5.1.28]
- AT746_10790: serine protease [K04771; EC 3.4.21.107]
- AT746_00790: disulfide bond formation protein DsbA [K03673; EC 1.8.4.15]
- AT746_03795: peptidylprolyl isomerase [K03767; EC 5.2.1.8]
- AT746_19460: peptidylprolyl isomerase [K03767; EC 5.2.1.8]
- AT746_19500: hemolysin D [K03585]
- AT746_04080: hemolysin D [K03585]
- AT746_03575: hypothetical protein [K03585]
- AT746_08520: RND transporter [K03585]
- AT746_19495: multidrug transporter [K18138]
- AT746_04085: multidrug transporter AcrB [K18138]
- tolC (AT746_04035): outer membrane channel protein [K12340]
- AT746_05430: acyl-[acyl-carrier-protein]--UDP-N-acetylglucosamine O-acyltransferase [K00677; EC 2.3.1.129]
